Organism: Pseudomonas putida. Proteins placed by automatic annotation (unreviewed entries).

Sub-pathway: L-glutamate 5-semialdehyde from L-glutamate
Step 1 of 2: glutamate 5-kinase (EC 2.7.2.11). Genes: proB (KF715C_ch7630, A0A166K3E0)
  L-glutamate + ATP = L-glutamyl 5-phosphate + ADP [RHEA:14877]
Step 2 of 2: glutamate-5-semialdehyde dehydrogenase (EC 1.2.1.41). Genes: proA (KF715C_ch52900, A0A161YL58)
  L-glutamate 5-semialdehyde + phosphate + NADP(+) = L-glutamyl 5-phosphate + NADPH + H(+) [RHEA:19541]

Sub-pathway: L-proline from L-glutamate 5-semialdehyde
Step 1 of 1: pyrroline-5-carboxylate reductase (EC 1.5.1.2). Genes: proC (KF715C_ch56150, A0A1L7NL33)
  L-proline + NAD(+) = (S)-1-pyrroline-5-carboxylate + NADH + 2 H(+) [RHEA:14105]
  L-proline + NADP(+) = (S)-1-pyrroline-5-carboxylate + NADPH + 2 H(+) [RHEA:14109]

Pathway: L-proline biosynthesis (amino-acid biosynthesis) in Pseudomonas putida.
